23S rRNA modification in Thermoplasmatales archaeon B DKE

Genome GCA_016806715.1 (Thermoplasmatota); 1 of 12 orthologous groups present.

- RlmE, 23S rRNA U2552 (ribose-2'-O)-methylase RlmE/FtsJ (COG0293; EC 2.1.1.166): Thermo_01450 (QRF75941.1, 199 aa)
  uridine(2552) in 23S rRNA + S-adenosyl-L-methionine = 2'-O-methyluridine(2552) in 23S rRNA + S-adenosyl-L-homocysteine + H(+)
Not found in this genome: RlmF (COG3129), RlmH (COG1576), RlmJ (COG2961), RlmK (COG1092), RlmL (COG0116), RlmM (COG2933), RlmN (COG0820), RlhA (COG0826), RluA (COG0564), MrnC (COG1939), YhaM (COG3481)
